Pathogenic Escherichia coli infection - Pantoea anthophila
KEGG pathway pano05130
Organism: Pantoea anthophila (Prokaryotes > Bacteria > Enterobacteria > Pantoea)
The steps and any description are KEGG's general ones. This genome's genes are matched to them by orthology.
Only part of this genome's gene assignments is listed here.
Class: Human Diseases > Infectious disease: bacterial

Enteropathogenic E. coli (EPEC) and enterohemorrhagic E. coli (EHEC) are closely related pathogenic strains of Escherichia coli. The hallmark of EPEC/EHEC infections is induction of attaching and effacing (A/E) lesions that damage intestinal epithelial cells. The capacity to form A/E lesions is encoded mainly by the locus of enterocyte effacement (LEE) pathogenicity island. Tir, Map, EspF, EspG are known LEE-encoded effector proteins secreted via the type III secretion system, which is also LEE-encoded, into the host cell. EPEC and EHEC Tir's link the extracellular bacterium to the cell cytoskeleton. Map and EspF are involved in mitochondrion membrane permeabilization. EspG interacts with tubulins and stimulates microtubule destabilization. LEE-encoded adhesin or intimin (Eae) is exported via the general secretory pathway to the periplasm, where it is inserted into the outer membrane. In addition to Tir, two potential host cell-carried intimin receptors, beta1 integrin (ITGB1) and nucleolin (NCL), have so far been identified. The distinguishing feature of EHEC is the elaboration of Shiga-like toxin (Stx). Stx cleaves ribosomal RNA, thereby disrupting protein synthesis and killing the intoxicated epithelial or endothelial cells.

Genes
- gapA (OJ965_10820): glyceraldehyde-3-phosphate dehydrogenase [K00134; EC 1.2.1.12]
